A KEGG organism pathway
Organism: Podospora pseudopauciseta (Eukaryotes > Fungi > Ascomycetes > Sordariomycetes)
Genes are placed on KEGG's reference pathway by orthology. The organism may not use every step.
Only part of this genome's gene assignments is listed here.

[Genes]
  POL3 (QC763_210460): DNA polymerase delta subunit 1 [K02327; EC 2.7.7.7]
  cdc1 (QC763_205850): DNA polymerase delta subunit 2 [K02328]
  QC763_601245: hypothetical protein [K03504]
  QC763_305790: hypothetical protein [K03505]
  srs2 (QC763_407360): ATP-dependent DNA helicase UvrD/PcrA/SRS2 [K03657; EC 5.6.2.4]
  POL30 (QC763_110930): proliferating cell nuclear antigen [K04802]
  RFA1 (QC763_201130): replication factor A1 [K07466]
  mlh1 (QC763_602940): DNA mismatch repair protein MLH1 [K08734]
  msh2 (QC763_509410): DNA mismatch repair protein MSH2 [K08735]
  MSH3 (QC763_108810): DNA mismatch repair protein MSH3 [K08736]
  MSH6 (QC763_503880): DNA mismatch repair protein MSH6 [K08737]
  MLH3 (QC763_309800): DNA mismatch repair protein MLH3 [K08739]
  ssb2 (QC763_603040): replication factor A2 [K10739]
  QC763_205210: uncharacterized protein [K10740]
  EXO1 (QC763_508570): exonuclease 1 [K10746; EC 3.1.-.-]
  cdc17 (QC763_710060): DNA ligase 1 [K10747; EC 6.5.1.1, 6.5.1.6, 6.5.1.7]
  rfc1 (QC763_309070): replication factor C subunit 1 [K10754]
  RFC2 (QC763_113260): replication factor C subunit 2/4 [K10755]
  RFC4 (QC763_202820): replication factor C subunit 2/4 [K10755]
  RFC5 (QC763_307820): replication factor C subunit 3/5 [K10756]
  RFC3 (QC763_311490): replication factor C subunit 3/5 [K10756]
  PMS1 (QC763_601450): DNA mismatch repair protein PMS2 [K10858]

Name of this pathway: Mismatch repair - Podospora pseudopauciseta
KEGG pathway ppsp03430
Class: Genetic Information Processing > Replication and repair
